Organism: Aminipila terrae. Proteins placed by automatic annotation (unreviewed entries).

Sub-pathway: CoA from (R)-pantothenate
Step 1 of 5: pantothenate kinase (EC 2.7.1.33). Genes: coaX (Ami3637_10560, A0A6P1MDN0)
  (R)-pantothenate + ATP = (R)-4'-phosphopantothenate + ADP + H(+) [RHEA:16373]
Step 3 of 5: phosphopantothenoylcysteine decarboxylase (EC 4.1.1.36); phosphopantothenate--cysteine ligase (CTP) (EC 6.3.2.5). Genes: coaBC (Ami3637_08545, A0A6P1MJM7)
  N-[(R)-4-phosphopantothenoyl]-L-cysteine + H(+) = (R)-4'-phosphopantetheine + CO2 [RHEA:16793]
  (R)-4'-phosphopantothenate + L-cysteine + CTP = N-[(R)-4-phosphopantothenoyl]-L-cysteine + CMP + diphosphate + H(+) [RHEA:19397]
Step 4 of 5: pantetheine-phosphate adenylyltransferase (EC 2.7.7.3). Genes: coaD (Ami3637_16810, A0A6P1MMY7)
  (R)-4'-phosphopantetheine + ATP + H(+) = 3'-dephospho-CoA + diphosphate [RHEA:19801]
Step 5 of 5: dephospho-CoA kinase (EC 2.7.1.24). Genes: coaE (Ami3637_15990, A0A6P1MIE7)
  3'-dephospho-CoA + ATP = ADP + CoA + H(+) [RHEA:18245]

Pathway: coenzyme A biosynthesis (cofactor biosynthesis) in Aminipila terrae.
